Organism: Microterricola gilva. Proteins placed by automatic annotation (unreviewed entries).

Sub-pathway: D-fructose 6-phosphate from N-acetylneuraminate
Step 5 of 5: glucosamine-6-phosphate deaminase (EC 3.5.99.6). Genes: nagB (EV379_0557, A0A4Q8AK28)
  alpha-D-glucosamine 6-phosphate + H2O = beta-D-fructose 6-phosphate + NH4(+) [RHEA:12172]

Pathway: N-acetylneuraminate degradation (amino-sugar metabolism) in Microterricola gilva.
